FAD biosynthesis in Bifidobacterium bohemicum DSM 22767

Class: Cofactor biosynthesis. Proteins placed by automatic annotation (unreviewed entries).

Sub-pathway: FAD from FMN
Step 1 of 1: FAD synthase (EC 2.7.7.2); riboflavin kinase (EC 2.7.1.26). Genes: BBOH_1636 (A0A086ZEF5)
  FMN + ATP + H(+) = FAD + diphosphate [RHEA:17237]
  riboflavin + ATP = FMN + ADP + H(+) [RHEA:14357]
